Protein modification > acetylation > NatC N-terminal acetylase complex
Ananas comosus, MapMan bin assignment (PLAZA 5.0)

Identifier: 18.2.3
Parent bin: Protein modification > acetylation
Child terms with annotated genes: Protein modification > acetylation > NatC N-terminal acetylase complex > catalytic component NAA30 (2); Protein modification > acetylation > NatC N-terminal acetylase complex > auxiliary component NAA35 (1)

Protein modification > acetylation > NatC N-terminal acetylase complex > catalytic component NAA30 (2):
Aco030300, LOC109722657

Protein modification > acetylation > NatC N-terminal acetylase complex > auxiliary component NAA35 (1):
Aco011523
